Protein pupylation in Micromonospora robiginosa

Class: Protein modification. Proteins placed by automatic annotation (unreviewed entries).

Other members. Genes: pafA (H1D33_19850, A0A7L6B1C5)
